MET in type 1 papillary renal cell carcinoma
Pan troglodytes pathway, WikiPathways WP4205
This pathway was inferred from Homo sapiens pathway WP4205.gpml (WP4205_r142476) with a 92.0% conversion rate.
Classified as: cancer pathway; cancer; epithelial cell; papillary renal cell carcinoma; disease pathway; endothelial cell

MET activation by its ligand HGF induces MET kinase catalytic activity, which triggers transphosphorylation of Tyr1234 and Tyr1235. These two tyrosines engage various signal transducers, thus initiating a whole spectrum of biological activities driven by MET, collectively known as the invasive growth program; proliferation and survival (resistance to apoptotic signals), increased cell motility, cell dissociation (scattering), epithelial tubulogenesis, infiltration of tissues, and stimulation of angiogenesis (Appleman et al). The transducers interact with the intracellular multisubstrate docking site of MET either directly, such as GRB2, SHC, SRC, and the p85 regulatory subunit of PI3K, or indirectly through the scaffolding protein GAB1.
Phosphorylation of Tyr1349 and Tyr1356 of the multisubstrate docking site mediates interaction with GAB1, SRC, and SHC, while only Tyr 1356 is involved in the recruitment of GRB2, phospholipase C γ (PLC-γ), p85, and SHP2. 
GAB1 is a key coordinator of the cellular responses to MET and binds the MET intracellular region with high avidity, but low affinity. Upon interaction with MET, GAB1 becomes phosphorylated on several tyrosine residues which, in turn, recruit a number of signaling effectors, including PI3K, SHP2, and PLC-γ. GAB1 phosphorylation by MET results in a sustained signal that mediates most of the downstream signaling pathways. (Description adapted from Wikipedia).
MET is a proto-oncogene, meaning that regulated expression of the wild-type allele plays a role in normal physiologic processes, and malignant transformation occurs when MET activity is increased in- appropriately and/or constitutively activated (Appleman et al). Phosphorylation sites were added based on information from PhosphoSitePlus (R), www.phosphosite.org.

How the pathway is wired (the order is not curated; it follows the arrows of the diagram):
1. (foretinib, tivantinib) inhibits HGF (PMID 22042966)
2. HGF binds MET {P at Tyr1356, P at Tyr1234, P at Tyr1235, P at Tyr1349} [epithelial cell of proximal renal tubule]
3. MET {P at Tyr1356, P at Tyr1234, P at Tyr1235, P at Tyr1349} [epithelial cell of proximal renal tubule] leads to PTPs (PMID 22128289)
4. MET {P at Tyr1356, P at Tyr1234, P at Tyr1235, P at Tyr1349} [epithelial cell of proximal renal tubule] leads to CBL [epithelial cell of proximal renal tubule] (PMID 22128289)
5. MET {P at Tyr1356, P at Tyr1234, P at Tyr1235, P at Tyr1349} [epithelial cell of proximal renal tubule] leads to SRC {P at Tyr530, P at Tyr419} [epithelial cell of proximal renal tubule] (PMID 22128289)
6. MET {P at Tyr1356, P at Tyr1234, P at Tyr1235, P at Tyr1349} [epithelial cell of proximal renal tubule] leads to PLCG1 [epithelial cell of proximal renal tubule] (PMID 22128289)
7. MET {P at Tyr1356, P at Tyr1234, P at Tyr1235, P at Tyr1349} [epithelial cell of proximal renal tubule] leads to GAB1 [epithelial cell of proximal renal tubule]
8. MET {P at Tyr1356, P at Tyr1234, P at Tyr1235, P at Tyr1349} [epithelial cell of proximal renal tubule] leads to GRB2 [epithelial cell of proximal renal tubule]
9. MET {P at Tyr1356, P at Tyr1234, P at Tyr1235, P at Tyr1349} [epithelial cell of proximal renal tubule] leads to STAT3 [epithelial cell of proximal renal tubule] (PMID 22128289)
10. PTPs leads to Negative Met regulation [epithelial cell of proximal renal tubule]
11. CBL [epithelial cell of proximal renal tubule] leads to Negative Met regulation [epithelial cell of proximal renal tubule]
12. SRC {P at Tyr530, P at Tyr419} [epithelial cell of proximal renal tubule] leads to PTK2 {P at Tyr397, P at Tyr577, P at Tyr576} [epithelial cell of proximal renal tubule]
13. PTK2 {P at Tyr397, P at Tyr577, P at Tyr576} [epithelial cell of proximal renal tubule] leads to Invasion; Migration; Cell junction
14. PLCG1 [epithelial cell of proximal renal tubule] leads to PIP3 [epithelial cell of proximal renal tubule]
15. PIP3 [epithelial cell of proximal renal tubule] leads to DAG [epithelial cell of proximal renal tubule]
16. PIP3 [epithelial cell of proximal renal tubule] leads to IP3 [epithelial cell of proximal renal tubule]
17. DAG [epithelial cell of proximal renal tubule] leads to PKC [epithelial cell of proximal renal tubule]
18. PKC [epithelial cell of proximal renal tubule] leads to Negative Met regulation [epithelial cell of proximal renal tubule]
19. IP3 [epithelial cell of proximal renal tubule] leads to Ca²⁺ [epithelial cell of proximal renal tubule]
20. Ca²⁺ [epithelial cell of proximal renal tubule] leads to Negative Met regulation [epithelial cell of proximal renal tubule]
21. GAB1 [epithelial cell of proximal renal tubule] leads to GRB2 [epithelial cell of proximal renal tubule]
22. GAB1 [epithelial cell of proximal renal tubule] leads to (CRK, CRKL)
23. GAB1 [epithelial cell of proximal renal tubule] leads to PTPN11 (LOC104001066) [epithelial cell of proximal renal tubule]
24. GAB1 [epithelial cell of proximal renal tubule] leads to (PIK3CA, PIK3CB, PIK3CD, PIK3R1, PIK3R2, PIK3R3)
25. GRB2 [epithelial cell of proximal renal tubule] leads to (SOS1, SOS2)
26. (SOS1, SOS2) leads to (HRAS, KRAS, NRAS)
27. (HRAS, KRAS, NRAS) leads to (ARAF, RAF1 {P at Thr491}, BRAF {P at Ser614})
28. (HRAS, KRAS, NRAS) leads to (RAC1, CDC42)
29. (ARAF, RAF1 {P at Thr491}, BRAF {P at Ser614}) leads to (MAP2K1 {P at Ser218, P at Ser222}, MAP2K2 {P at Ser222, P at Ser226})
30. (MAP2K1 {P at Ser218, P at Ser222}, MAP2K2 {P at Ser222, P at Ser226}) leads to (MAPK1 {P at Tyr187, P at Thr185}, MAPK3 {P at Tyr204, P at Thr202})
31. (MAPK1 {P at Tyr187, P at Thr185}, MAPK3 {P at Tyr204, P at Thr202}) leads to (ETS1 {P at Thr38}, JUN {P at Ser63, P at Ser73})
32. (ETS1 {P at Thr38}, JUN {P at Ser63, P at Ser73}) leads to Invasion; Migration; Cell junction
33. (ETS1 {P at Thr38}, JUN {P at Ser63, P at Ser73}) leads to Cell cycle progression Proliferation [nucleus]
34. (RAC1, CDC42) leads to PAK (PAK4, BUB1B-PAK6, PAK1, PAK2, PAK3, PAK6, PAK5)
35. PAK (PAK4, BUB1B-PAK6, PAK1, PAK2, PAK3, PAK6, PAK5) leads to Cell polarity Actin cytoskeleton Motility [epithelial cell of proximal renal tubule]
36. (CRK, CRKL) leads to RAPGEF1 [epithelial cell of proximal renal tubule]
37. RAPGEF1 [epithelial cell of proximal renal tubule] leads to (RAP1A, RAP1B)
38. (RAP1A, RAP1B) leads to Invasion; Migration; Cell junction
39. PTPN11 (LOC104001066) [epithelial cell of proximal renal tubule] leads to (MAPK1 {P at Tyr187, P at Thr185}, MAPK3 {P at Tyr204, P at Thr202})
40. (PIK3CA, PIK3CB, PIK3CD, PIK3R1, PIK3R2, PIK3R3) leads to (AKT1 {P at Thr308, P at Ser473}, AKT2, AKT3)
41. (PIK3CA, PIK3CB, PIK3CD, PIK3R1, PIK3R2, PIK3R3) leads to Invasion; Migration; Cell junction
42. (AKT1 {P at Thr308, P at Ser473}, AKT2, AKT3) inhibits BAD {P at Ser99} [epithelial cell of proximal renal tubule]
43. BAD {P at Ser99} [epithelial cell of proximal renal tubule] leads to Survival [epithelial cell of proximal renal tubule]
44. STAT3 [epithelial cell of proximal renal tubule] leads to CRK [epithelial cell of proximal renal tubule]
45. CRK [epithelial cell of proximal renal tubule] leads to MAPK8 [epithelial cell of proximal renal tubule]
46. MAPK8 [epithelial cell of proximal renal tubule] leads to Transformation [epithelial cell of proximal renal tubule]
47. foretinib inhibits KDR [epithelial cell of proximal renal tubule]
48. KDR [epithelial cell of proximal renal tubule] leads to (PIK3CA, PIK3CB, PIK3CD, PIK3R1, PIK3R2, PIK3R3)
49. KDR [epithelial cell of proximal renal tubule] leads to (HRAS, KRAS, NRAS)
50. VEGFA [endothelial cell] binds KDR [epithelial cell of proximal renal tubule] (PMID 24812413)
51. (TFE3, PRCC) -> CDKN1A [nucleus] (transcription/translation)

Members (59): HGF, VEGFA, PIK3CA, STAT3, MAPK8, CBL, PLCG1, KDR, MET, GAB1, GRB2, SOS1, SOS2, HRAS, KRAS, NRAS, CRK, CRKL, RAPGEF1, LOC104001066, RAP1A, RAP1B, ARAF, RAF1, BRAF, RAC1, CDC42, PAK4, PAK1, PAK2, PAK3, PAK6, PAK5, MAP2K1, MAP2K2, MAPK1, MAPK3, PIK3CB, PIK3CD, PIK3R1, PIK3R2, PIK3R3, AKT1, AKT2, AKT3, BAD, ETS1, JUN, ALK, STRN, JAK3, ELOA, RPL11, C8H8orf34, PTK2, SRC, TFE3, PRCC, CDKN1A

Compounds: foretinib (Wikidata Q5469311), PIP3 (CHEBI:16618), tivantinib (Wikidata Q17123902), DAG (CHEBI:18035), IP3 (CHEBI:84244), Ca²⁺ (CHEBI:29108)

Diagram labels: Endothelial cell; Epithelial cell of proximal renal tubule; Nucleus
Literature for components:
- MET {P at Tyr1356, P at Tyr1234, P at Tyr1235, P at Tyr1349}: PMID 11114738
References:
- Giubellino A et al. (2009) Targeting the Met signaling pathway in renal cancer. Expert Rev Anticancer Ther. PMID 19496715
- Organ SL et al. (2011) An overview of the c-MET signaling pathway. Ther Adv Med Oncol. PMID 22128289
- Cecchi F et al. (2010) Targeting the HGF/Met signalling pathway in cancer. Eur J Cancer. PMID 20303741
- Furge KA et al. (2000) Met receptor tyrosine kinase: enhanced signaling through adapter proteins. Oncogene. PMID 11114738
- Linehan WM et al. (2016) Comprehensive Molecular Characterization of Papillary Renal-Cell Carcinoma. N Engl J Med. PMID 26536169
- Hornbeck PV et al. (2015) PhosphoSitePlus, 2014: mutations, PTMs and recalibrations. Nucleic Acids Res. PMID 25514926
- Fay AP et al. (2014) MET as a target in papillary renal cell carcinoma. Clin Cancer Res. PMID 24812413
- Appleman LJ (2011) MET signaling pathway: a rational target for cancer therapy. J Clin Oncol. PMID 22042966